A KEGG organism pathway
Organism: Elizabethkingia miricola (Prokaryotes > Bacteria > Bacteroidota > Elizabethkingia)
The steps and any description are KEGG's general ones. This genome's genes are matched to them by orthology.

Reaction sequence 1
Step 1: L-Glutamate => L-Glutamyl-tRNA(Glu). tRNA(Glu) + L-Glutamate + ATP <=> L-Glutamyl-tRNA(Glu) + Diphosphate + AMP (R05578, EC 6.1.1.17). Catalysed by glutamyl-tRNA synthetase: gltX (VO54_02340).
Step 2: L-Glutamyl-tRNA(Glu) => (S)-4-Amino-5-oxopentanoate. L-Glutamyl-tRNA(Glu) + NADPH + H+ <=> (S)-4-Amino-5-oxopentanoate + tRNA(Glu) + NADP+ (R04109, EC 1.2.1.70). Catalysed by glutamyl-tRNA reductase: hemA (VO54_02698).
Step 3: (S)-4-Amino-5-oxopentanoate => 5-Aminolevulinate. 5-Aminolevulinate <=> (S)-4-Amino-5-oxopentanoate (R02272, EC 5.4.3.8). Catalysed by glutamate-1-semialdehyde 2,1-aminomutase: hemL (VO54_01927).
Step 4: 5-Aminolevulinate => Porphobilinogen. 2 5-Aminolevulinate <=> Porphobilinogen + 2 H2O (R00036, EC 4.2.1.24). Catalysed by porphobilinogen synthase: hemB (VO54_01975).
Step 5: Porphobilinogen => Hydroxymethylbilane. 4 Porphobilinogen + H2O <=> Hydroxymethylbilane + 4 Ammonia (R00084, EC 2.5.1.61). Catalysed by hydroxymethylbilane synthase: hemC (VO54_02697).
Step 6: Hydroxymethylbilane => Uroporphyrinogen III. Hydroxymethylbilane <=> Uroporphyrinogen III + H2O (R03165, EC 4.2.1.75). Catalysed by uroporphyrinogen-III synthase: VO54_02430, VO54_02696.
Step 7: Uroporphyrinogen III => Coproporphyrinogen III. Uroporphyrinogen III <=> Coproporphyrinogen III + 4 CO2 (R03197, EC 4.1.1.37). Catalysed by uroporphyrinogen decarboxylase: hemE (VO54_02695).
Step 8: Coproporphyrinogen III => Protoporphyrinogen IX. Coproporphyrinogen III + 2 S-Adenosyl-L-methionine <=> Protoporphyrinogen IX + 2 CO2 + 2 L-Methionine + 2 5'-Deoxyadenosine (R06895, EC 1.3.98.3). Catalysed by oxygen-independent coproporphyrinogen III oxidase: hemN_1 (VO54_00534).
Step 9: Protoporphyrinogen IX => Protoporphyrin. Protoporphyrinogen IX + 3 Acceptor <=> Protoporphyrin + 3 Reduced acceptor (R12605, EC 1.3.99.-). Catalysed by protoporphyrinogen IX oxidase: VO54_01185.
Step 10: Protoporphyrin => Heme. Protoporphyrin + Fe2+ <=> Heme + 2 H+ (R00310, EC 4.98.1.1). Catalysed by protoporphyrin/coproporphyrin ferrochelatase: hemH (VO54_02171).

Further reactions
* Cob(II)yrinate a,c diamide => Adenosyl cobyrinate a,c diamide. 2 ATP + 2 Cob(II)yrinate a,c diamide + [Reduced NADPH---hemoprotein reductase] <=> 2 Triphosphate + 2 Adenosyl cobyrinate a,c diamide + [Oxidized NADPH---hemoprotein reductase] (R12184, EC 2.5.1.17). Catalysed by cob(I)alamin adenosyltransferase: yvqK (VO54_03356).
* Coproporphyrin III => Fe-coproporphyrin III. Fe-coproporphyrin III + 2 H+ <=> Coproporphyrin III + Fe2+ (R11329, EC 4.99.1.9). Catalysed by protoporphyrin/coproporphyrin ferrochelatase: hemH.
* Cob(I)yrinate a,c diamide => Adenosyl cobyrinate a,c diamide. Cob(I)yrinate a,c diamide + ATP <=> Adenosyl cobyrinate a,c diamide + Triphosphate (R05220, EC 2.5.1.17). Catalysed by cob(I)alamin adenosyltransferase: yvqK.
* Uroporphyrinogen I => Coproporphyrinogen I. Uroporphyrinogen I <=> Coproporphyrinogen I + 4 CO2 (R04972, EC 4.1.1.37). Catalysed by uroporphyrinogen decarboxylase: hemE.
* Cob(I)alamin => Cobamide coenzyme. ATP + Cob(I)alamin <=> Triphosphate + Cobamide coenzyme (R01492, EC 2.5.1.17). Catalysed by cob(I)alamin adenosyltransferase: yvqK.
* Cobinamide => Adenosyl cobinamide. ATP + Cobinamide <=> Triphosphate + Adenosyl cobinamide (R07268, EC 2.5.1.17). Catalysed by cob(I)alamin adenosyltransferase: yvqK.

Name of this pathway: Porphyrin metabolism - Elizabethkingia miricola
KEGG pathway elb00860
Class: Metabolism > Metabolism of cofactors and vitamins

Modules complete in this genome
* Heme biosynthesis, plants and bacteria, glutamate => heme (M00121)
